One subsystem of EMBL GEMs Modestobacter caceresii KNN 45 2b, a genome-scale metabolic model of Modestobacter caceresii KNN 45 2b: 8 reactions and 8 genes.
The model file names no subsystems; reactions are grouped by the subsystem or pathway that their identifiers have in BiGG, VMH, KEGG or MetaCyc, so a group may be only a fragment of its pathway.

reaction | equation | compartment | EC | gene rule | PMID
Allantoinase | Allantoin + H2O → Allantoate + H+ | cytosol | 3.5.2.5 | WP_036336279.1 or WP_036339594.1 | -
Carbamate kinase | ATP + CO2 + Ammonium ⇌ ADP + Carbamoyl phosphate + 2 H+ | cytosol | 2.7.2.2 | WP_036335417.1 | -
Cyanate aminohydrolase | Cyanate + 3 H+ + Bicarbonate → 2 CO2 + Ammonium | cytosol | 4.2.1.104 | WP_036336524.1 | -
GLYCL 2 | CO2 + 5,10-Methylenetetrahydrofolate + NADH + Ammonium → Glycine + NAD+ + 5,6,7,8-Tetrahydrofolate | cytosol | 2.1.2.10 | WP_036339155.1 | -
Nitric oxide dioxygenase | NADH + 2 Nitric oxide + 2 O2 → H+ + NAD+ + 2 Nitrate | cytosol | 1.14.12.17 | WP_036334503.1 or WP_036338831.1 | -
Ferredoxin-nitrate reductase | 2 H+ + Nitrate + 2 Reduced ferredoxin → H2O + Nitrite + 2 Oxidized ferredoxin | cytosol | 1.7.7.2 | WP_036334469.1 | -
Nitric oxide dioxygenase | NADPH + 2 Nitric oxide + 2 O2 → H+ + NADP+ + 2 Nitrate | cytosol | 1.14.12.17 | WP_036334503.1 or WP_036338831.1 | -
Ureidoglycolate hydrolase | 2 H+ + H2O + (-)-Ureidoglycolate → CO2 + Glyoxylate + 2 Ammonium | cytosol | 3.5.3.19 | - | -

Genes: WP_036336279.1, WP_036339594.1, WP_036335417.1, WP_036336524.1, WP_036339155.1, WP_036334469.1, WP_036334503.1, WP_036338831.1

Subsystem: Nitrogen metabolism